UBE2NL: predicted functional interactions
Reactome functional interaction network. Organism: Homo sapiens.

- UBE2NL has a predicted functional interaction (classifier score) with RNF8 (0.89), UBE2V1 (0.93), UBE2V2 (0.94).